Protein biosynthesis > organelle machinery > plastidial ribosome > plastidial ribosome-associated proteins > ribosome biogenesis factor (PAC)
Lonicera japonica, MapMan bin assignment (PLAZA 5.0)

Identifier: 17.7.2.3.2
Parent bin: Protein biosynthesis > organelle machinery > plastidial ribosome > plastidial ribosome-associated proteins

Genes assigned to this bin (2):
- Lj2C1178T3
- Lj9C654T2
